Reactions with no subsystem in Marivita geojedonensis DPG 138
Subsystem of EMBL GEMs Marivita geojedonensis DPG 138, a genome-scale metabolic model of Marivita geojedonensis DPG 138. It holds 18 reactions and 13 genes.

- NAD+ + 1-Propanol <=> H+ + NADH + Propanal in the cytosol. Alcohol dehydrogenase (propanol) (EC 1.1.1.202), encoded by WP_085635123.1.
- Arsenate + Reduced thioredoxin => Arsenite + H2O + Oxidized thioredoxin in the cytosol. Arsenate reductase (thioredoxin) (EC 1.20.4.4), encoded by WP_085641456.1.
- 4-Carboxymuconolactone => CO2 + H+ + 5-Oxo-4,5-dihydrofuran-2-acetate in the cytosol. 4 carboxymuconolactone decarboxylase (EC 4.1.1.44), encoded by WP_085640533.1.
- (S)-3-Hydroxydodecanoyl-CoA <=> H2O + Trans Dodec 2 enoyl CoA in the cytosol. 3 hydroxyacyl CoA dehydratase  3 hydroxydodecanoyl CoA, encoded by WP_085635434.1.
- Glutaredoxin (oxidized) + 2 Reduced glutathione => Glutaredoxin (reduced) + Oxidized glutathione in the cytosol. Glutaredoxin reductase (EC 1.8.4.2), encoded by WP_085638202.1.
- 2 Reduced glutathione + S-Sulfo-L-cysteine <=> L-Cysteine + Oxidized glutathione + H+ + Sulfite in the cytosol. SCYSSL, no gene assigned.
- 0.000215957 10-Formyltetrahydrofolate + 0.497466 L-Alanine + 0.000215957 S-Adenosyl-L-methionine + 0.286451 L-Arginine + 0.233442 L-Asparagine + 0.233442 L-Aspartate + 52.4155 ATP + 0.00504062 Calcium + 0.00504062 Chloride + 0.000557809 CoA + 9.68419e-05 Co2+ + 0.129292 CTP + 0.000686609 Cu2+ + 0.0886878 L-Cysteine + 0.0253397 DATP + 0.0261638 DCTP + 0.0261638 DGTP + 0.0253397 DTTP + 0.000215957 FAD + 0.00650293 Fe2+ + 0.00756142 Fe3+ + 0.254849 L-Glutamine + 0.254849 L-Glutamate + 0.59329 Glycine + 0.208303 GTP + 47.0666 H2O + 0.0917461 L-Histidine + 0.281354 L-Isoleucine + 0.189029 Potassium + 0.436303 L-Leucine + 0.332324 L-Lysine + 0.148832 L-Methionine + 0.00840103 Magnesium + 0.000215957 5,10-Methylenetetrahydrofolate + 0.000669178 Mn2+ + 9.68419e-05 Menaquinol 8 + 0.00177318 NAD+ + 0.000432883 NADP+ + 0.179414 L-Phenylalanine + 0.214074 L-Proline + 0.000215957 Pyridoxal 5'-phosphate + 0.000215957 Riboflavin + 0.208977 L-Serine + 0.004201 Sulfate + 0.000215957 5,6,7,8-Tetrahydrofolate + 0.000215957 Thiamine diphosphate + 0.245675 L-Threonine + 0.0550478 L-Tryptophan + 0.133541 L-Tyrosine + 0.0968419 Undecaprenyl-diphospho-N-acetylmuramoyl-(N-acetylglucosamine)-L-ala-D-glu-meso-2,6-diaminopimeloyl-D-ala-D-ala + 0.139553 UTP + 0.409798 L-Valine + 0.000330231 Zinc => 52.2462 ADP + 52.2462 H+ + 52.242 Phosphate + 0.749462 Diphosphate in the cytosol. Biomass reaction, no gene assigned.
- Acetoacetyl-CoA + H+ + NADH <=> NAD+ + S 3 Hydroxybutyryl CoA in the cytosol. 3 hydroxyacyl CoA dehydrogenase  acetoacetyl CoA, encoded by WP_085634650.1.
- S 3 Hydroxybutyryl CoA <=> Crotonoyl-CoA + H2O in the cytosol. 3 hydroxyacyl CoA dehydratase  3 hydroxybutanoyl CoA, encoded by WP_085635434.1.
- 5-Formamido-1-(5-phospho-D-ribosyl)imidazole-4-carboxamide => H2O + IMP in the cytosol. IMP cyclohydrolase (EC 3.5.4.10), encoded by WP_085634931.1.
- 3-Oxohexanoyl-CoA + CoA => Acetyl-CoA + Butanoyl-CoA in the cytosol. 3-ketoacyl-CoA thiolase (EC 2.3.1.9), encoded by WP_085636557.1.
- Acetoacetyl-CoA + Acetyl-CoA + H2O => CoA + H+ + Hydroxymethylglutaryl CoA in the cytosol. Hydroxymethylglutaryl CoA synthase (ir) (EC 2.3.3.10), no gene assigned.
- H+ + NADH + O2 => Hydrogen peroxide + NAD+ in the cytosol. NADH oxidase (EC 1.6.3.3), encoded by WP_085635991.1 and WP_085636955.1.
- 3-Phospho-D-glyceroyl phosphate + ADP <=> 3-Phospho-D-glycerate + ATP in the cytosol. Phosphoglycerate kinase, encoded by WP_085635745.1.
- L-Glutamate + N-Succinyl-2-L-amino-6-oxoheptanedioate => 2-Oxoglutarate + N-Succinyl-LL-2,6-diaminoheptanedioate in the cytosol. Succinyldiaminopimelate transaminase (EC 2.6.1.17), encoded by WP_085635520.1.
- H2O + L Cystathionine => 2-Oxobutanoate + L-Cysteine + Ammonium in the cytosol. Cystathionine g lyase, encoded by WP_085640972.1.
- H2O + L Cystathionine => L-Homocysteine + Ammonium + Pyruvate in the cytosol. Cystathionine b lyase, encoded by WP_085640972.1.
- L-Homocysteine + L-Serine => H2O + L Cystathionine in the cytosol. Cystathionine b synthase, no gene assigned.